# Two-component system - Dermacoccus sp. PAMC28757
KEGG pathway derm02020
Organism: Dermacoccus sp. PAMC28757 (Prokaryotes > Bacteria > Actinomycetota > Dermacoccus)
Derived from the reference map by orthology, which does not show that the pathway is active here.
Class: Environmental Information Processing > Signal transduction

## Interactions and regulation (reference wiring, genes placed by orthology)
Orthophosphate is linked to H7F30_06200 [senX3] (relation type not given).
H7F30_06200 [senX3] activates H7F30_06205 [regX3] by phosphorylation.
H7F30_06205 [regX3] induces expression of pstS and H7F30_06200 [senX3].
CO is linked to H7F30_07940 [devS] (relation type not given).
H7F30_07940 [devS] activates H7F30_07945 [devR] by phosphorylation.
Nitric oxide is linked to H7F30_07940 [devS] (relation type not given).
H7F30_07980 [mtrB] activates H7F30_07975 [mtrA] by phosphorylation.
H7F30_07975 [mtrA] induces expression of dnaA.
H7F30_08600 [glnD] activates H7F30_08595 [glnB].

## Genes
H7F30_00490: alkaline phosphatase D family protein [K01113; EC 3.1.3.1]
H7F30_06200: two-component sensor histidine kinase [K07768; EC 2.7.13.3]
H7F30_06205: response regulator transcription factor [K07776]
pstS (H7F30_06090): phosphate ABC transporter substrate-binding protein PstS [K02040]
H7F30_10445: heme A synthase [K02259; EC 1.17.99.9]
H7F30_06425: trypsin-like peptidase domain-containing protein [K08372; EC 3.4.21.-]
H7F30_07980: HAMP domain-containing histidine kinase [K07654; EC 2.7.13.3]
H7F30_07975: response regulator transcription factor [K07670]
dnaA (H7F30_03095): chromosomal replication initiator protein DnaA [K02313]
H7F30_02375: M15 family metallopeptidase [K07260; EC 3.4.17.14]
H7F30_08185: M15 family metallopeptidase [K07260; EC 3.4.17.14]
H7F30_00250: CoA ester lyase [K01644; EC 4.1.3.34]
H7F30_05450: CoA ester lyase [K01644; EC 4.1.3.34]
H7F30_07940: GAF domain-containing protein [K07682; EC 2.7.13.3]
H7F30_07945: response regulator transcription factor [K07695]
H7F30_05150: TadA family conjugal transfer-associated ATPase [K02283; EC 7.4.2.8]
H7F30_05155: type II secretion system F family protein [K12510]
H7F30_08300: type II secretion system F family protein [K12510]
H7F30_08305: type II secretion system F family protein [K12511]
H7F30_08600: [protein-PII] uridylyltransferase [K00990; EC 2.7.7.59]
H7F30_08595: P-II family nitrogen regulator [K04751]
glnA (H7F30_09485): type I glutamate--ammonia ligase [K01915; EC 6.3.1.2]
glnA (H7F30_12185): type I glutamate--ammonia ligase [K01915; EC 6.3.1.2]
H7F30_02155: glutamine synthetase [K01915; EC 6.3.1.2]
H7F30_06895: acetyl-CoA C-acetyltransferase [K00626; EC 2.3.1.9]
H7F30_13310: acetyl-CoA C-acetyltransferase [K00626; EC 2.3.1.9]
H7F30_14520: acetyl-CoA C-acetyltransferase [K00626; EC 2.3.1.9]
H7F30_05110: Crp/Fnr family transcriptional regulator [K10914]
H7F30_02720: glutaminase [K01425; EC 3.5.1.2]
H7F30_01520: cytochrome ubiquinol oxidase subunit I [K00425; EC 7.1.1.7]
cydB (H7F30_01525): cytochrome d ubiquinol oxidase subunit II [K00426; EC 7.1.1.7]
H7F30_04110: low molecular weight phosphotyrosine protein phosphatase [K25307; EC 3.1.3.48]
